A KEGG organism pathway
Organism: Nitrosopumilus oxyclinae (Prokaryotes > Archaea > Nitrososphaerota > Nitrosopumilus)
The steps and any description are KEGG's general ones. This genome's genes are matched to them by orthology.

Reaction sequence 1 (genes listed for only part of it):
1) Pyruvate => (R)-2-Methylmalate. Reaction R07399. No gene is listed for this step.
2) (R)-2-Methylmalate <=> 2-Methylmaleate. (R)-2-Methylmalate <=> 2-Methylmaleate + H2O (R03896, EC 4.2.1.35). Catalysed by 3-isopropylmalate/(R)-2-methylmalate dehydratase large subunit: C5F49_02280, leuC (C5F49_02290); 3-isopropylmalate/(R)-2-methylmalate dehydratase small subunit: leuD (C5F49_02285), leuD (C5F49_02295).
3) 2-Methylmaleate <=> D-erythro-3-Methylmalate. 2-Methylmaleate + H2O <=> D-erythro-3-Methylmalate (R03898, EC 4.2.1.35). Catalysed by 3-isopropylmalate/(R)-2-methylmalate dehydratase large subunit: C5F49_02280, leuC; 3-isopropylmalate/(R)-2-methylmalate dehydratase small subunit: leuD.
4) D-erythro-3-Methylmalate <=> 2-Oxobutanoate. 2-Oxobutanoate + CO2 + NADH + H+ <=> D-erythro-3-Methylmalate + NAD+ (R00994, EC 1.1.1.85). Catalysed by 3-isopropylmalate dehydrogenase: C5F49_06095.

Further reactions:
- Pyruvate => (S)-2-Acetolactate. (S)-2-Acetolactate + CO2 <=> 2 Pyruvate (R00226, EC 2.2.1.6). Catalysed by acetolactate synthase I/II/III large subunit: C5F49_03200, ilvB (C5F49_06115); acetolactate synthase I/III small subunit: C5F49_06110.
- Itaconate <=> Itaconyl-CoA. ATP + Itaconate + CoA <=> ADP + Orthophosphate + Itaconyl-CoA (R02404, EC 6.2.1.5). Catalysed by succinyl-CoA synthetase alpha subunit: C5F49_06375; succinyl-CoA synthetase beta subunit: C5F49_06370.

This pathway is C5-Branched dibasic acid metabolism - Nitrosopumilus oxyclinae.
KEGG pathway nox00660
Class: Metabolism > Carbohydrate metabolism
